DNA damage response > homologous recombination repair (HR) > exonuclease (EXO1)
Utricularia gibba, MapMan bin assignment (PLAZA 5.0)

Identifier: 14.3.4
Parent bin: DNA damage response > homologous recombination repair (HR)

Genes assigned to this bin (1):
- unitig_32.g11098
